Toluene degradation - Burkholderia cenocepacia H111
KEGG pathway bceo00623
Organism: Burkholderia cenocepacia H111 (Prokaryotes > Bacteria > Betaproteobacteria > Burkholderia)
The steps and any description are KEGG's general ones. This genome's genes are matched to them by orthology.
Class: Metabolism > Xenobiotics biodegradation and metabolism

## Toluene degradation, toluene => benzoate (module M00538, partly present)
1) Toluene => Benzyl alcohol. Reaction R02550. No gene is listed for this step.
2) Benzyl alcohol => Benzaldehyde. Benzyl alcohol + NAD+ <=> Benzaldehyde + NADH + H+ (R01763, EC 1.1.1.90). Catalysed by aryl-alcohol dehydrogenase: I35_7549.
3) Benzaldehyde => Benzoate. Benzaldehyde + NAD+ + H2O <=> Benzoate + NADH + H+ (R01419, EC 1.2.1.28). Catalysed by benzaldehyde dehydrogenase (NAD): I35_7548, I35_2652.

## Further reactions
- 3-Hydroxybenzaldehyde => 3-Hydroxybenzoate. 3-Hydroxybenzaldehyde + NAD+ + H2O <=> 3-Hydroxybenzoate + NADH + H+ (R07667, EC 1.2.1.28). Catalysed by benzaldehyde dehydrogenase (NAD): I35_7548, I35_2652.
- 4-Hydroxybenzaldehyde => 4-Hydroxybenzoate. 4-Hydroxybenzaldehyde + NAD+ + H2O <=> 4-Hydroxybenzoate + NADH + H+ (R01293, EC 1.2.1.28). Catalysed by benzaldehyde dehydrogenase (NAD): I35_7548, I35_2652.
- 4-Methylcatechol => 3-Methyl-cis,cis-hexadienedioate. 4-Methylcatechol + Oxygen <=> 3-Methyl-cis,cis-hexadienedioate (R05299, EC 1.13.11.1). Catalysed by catechol 1,2-dioxygenase: catA2 (I35_7541), catA1 (I35_4702).
- 3-Methyl-cis,cis-hexadienedioate => 4-Methylmuconolactone. 4-Methylmuconolactone <=> 3-Methyl-cis,cis-hexadienedioate (R05300, EC 5.5.1.1). Catalysed by muconate cycloisomerase: catB1 (I35_4703), catB2 (I35_7542).
- 3-Methyl-cis,cis-hexadienedioate <=> 3-Methylmuconolactone (R09229, EC 5.5.1.1). Catalysed by muconate cycloisomerase: catB1, catB2.
- 3-Chloro-2-methyldienelactone => 3-Chloro-2-methylmaleylacetate. 3-Chloro-2-methyldienelactone + H2O <=> 3-Chloro-2-methylmaleylacetate (R09220, EC 3.1.1.45). Catalysed by carboxymethylenebutenolidase: I35_1684, I35_4824, I35_7886, I35_7334, I35_0156, I35_6009.
- 2-Chloro-5-methyl-cis-dienelactone => 2-Chloro-5-methylmaleylacetate. 2-Chloro-5-methyl-cis-dienelactone + H2O <=> 2-Chloro-5-methylmaleylacetate (R09222, EC 3.1.1.45). Catalysed by carboxymethylenebutenolidase: I35_1684, I35_4824, I35_7886, I35_7334, I35_0156, I35_6009.
- 2-Chloro-5-methylmaleylacetate => 5-Methylmaleylacetate. 2-Chloro-5-methylmaleylacetate + NADH + H+ <=> 5-Methylmaleylacetate + NAD+ + Hydrochloric acid (R09223, EC 1.3.1.32). Catalysed by maleylacetate reductase: tftE (I35_1235), I35_4367, I35_4733.
- 5-Methylmaleylacetate => 2-Methyl-3-oxoadipate. 5-Methylmaleylacetate + NADH + H+ <=> 2-Methyl-3-oxoadipate + NAD+ (R09224, EC 1.3.1.32). Catalysed by maleylacetate reductase: tftE, I35_4367, I35_4733.
